One subsystem of EMBL GEMs Deferribacter desulfuricans SSM1, a genome-scale metabolic model of Deferribacter desulfuricans SSM1: 3 reactions and 3 genes.
The model file names no subsystems; reactions are grouped by the subsystem or pathway that their identifiers have in BiGG, VMH, KEGG or MetaCyc, so a group may be only a fragment of its pathway.

reaction | equation | compartment | EC | gene rule | PMID
Fatty acid  CoA ligase  hexadecanoate | ATP + CoA + Hexadecanoate (n-C16:0) -> AMP + Palmitoyl-CoA (n-C16:0CoA) + Diphosphate | cytosol | 6.2.1.3 | WP_013007299.1 or WP_013007370.1 or WP_013008174.1 | -
Fatty acid  CoA ligase  hexadecenoate | ATP + CoA + Hexadecenoate (n-C16:1) -> AMP + Hexadecenoyl-CoA (n-C16:1CoA) + Diphosphate | cytosol | - | WP_013007299.1 or WP_013007370.1 | -
Fatty acid  CoA ligase  octadecenoate | ATP + CoA + Octadecenoate (n-C18:1) -> AMP + Octadecenoyl-CoA (n-C18:1CoA) + Diphosphate | cytosol | - | WP_013007299.1 or WP_013007370.1 | -

Genes: WP_013007299.1, WP_013007370.1, WP_013008174.1

Subsystem: Fatty acid activation